Base excision repair - Arcobacter ellisii
KEGG pathway aell03410
Organism: Arcobacter ellisii (Prokaryotes > Bacteria > Campylobacterota > Arcobacter)
Genes are placed on KEGG's reference pathway by orthology. The organism may not use every step.
Class: Genetic Information Processing > Replication and repair

Base excision repair (BER) is the predominant DNA damage repair pathway for the processing of small base lesions, derived from oxidation and alkylation damages. BER is normally defined as DNA repair initiated by lesion-specific DNA glycosylases and completed by either of the two sub-pathways: short-patch BER where only one nucleotide is replaced and long-patch BER where 2-13 nucleotides are replaced. Each sub-pathway of BER relies on the formation of protein complexes that assemble at the site of the DNA lesion and facilitate repair in a coordinated fashion. This process of complex formation appears to provide an increase in specificity and efficiency to the BER pathway, thereby facilitating the maintenance of genome integrity by preventing the accumulation of highly toxic repair intermediates.

## Genes
  nth (AELL_0811): endonuclease III [K10773; EC 3.2.2.-, 4.2.99.18]
  ung (AELL_2785): uracil-DNA glycosylase, family 1 [K03648; EC 3.2.2.27]
  AELL_0923: uracil-DNA glycosylase, family 4 [K21929; EC 3.2.2.27]
  xth (AELL_0967): exodeoxyribonuclease III (exonuclease III) [K01142; EC 3.1.11.2]
  nfo (AELL_2721): endonuclease IV [K01151; EC 3.1.21.2]
  recJ (AELL_2751): single-stranded DNA-specific exonuclease [K07462; EC 3.1.-.-]
  ligA (AELL_1596): DNA ligase, NAD-dependent [K01972; EC 6.5.1.2]
